Pathway: Phenylalanine, tyrosine and tryptophan biosynthesis - Candidatus Pantoea carbekii US
KEGG pathway pck00400
Organism: Candidatus Pantoea carbekii US (Prokaryotes > Bacteria > Enterobacteria > Pantoea)
The steps and any description are KEGG's general ones. This genome's genes are matched to them by orthology.
Class: Metabolism > Amino acid metabolism

## Shikimate pathway, phosphoenolpyruvate + erythrose-4P => chorismate (module M00022, complete in this genome)
1) Phosphoenolpyruvate + D-Erythrose 4-phosphate => 2-Dehydro-3-deoxy-D-arabino-heptonate 7-phosphate. Phosphoenolpyruvate + D-Erythrose 4-phosphate + H2O <=> 2-Dehydro-3-deoxy-D-arabino-heptonate 7-phosphate + Orthophosphate (R01826, EC 2.5.1.54). Catalysed by 3-deoxy-7-phosphoheptulonate synthase: BMSBPS_0655.
2) 2-Dehydro-3-deoxy-D-arabino-heptonate 7-phosphate => 3-Dehydroquinate. 2-Dehydro-3-deoxy-D-arabino-heptonate 7-phosphate <=> 3-Dehydroquinate + Orthophosphate (R03083, EC 4.2.3.4). Catalysed by 3-dehydroquinate synthase: BMSBPS_0678.
3) 3-Dehydroquinate <=> 3-Dehydroshikimate. 3-Dehydroquinate <=> 3-Dehydroshikimate + H2O (R03084, EC 4.2.1.10). Catalysed by 3-dehydroquinate dehydratase II: BMSBPS_0734.
4) 3-Dehydroshikimate <=> Shikimate. Shikimate + NADP+ <=> 3-Dehydroshikimate + NADPH + H+ (R02413, EC 1.1.1.25). Catalysed by shikimate dehydrogenase: BMSBPS_0727.
5) Shikimate => Shikimate 3-phosphate. ATP + Shikimate <=> ADP + Shikimate 3-phosphate (R02412, EC 2.7.1.71). Catalysed by shikimate kinase: BMSBPS_0446, BMSBPS_0677.
6) Shikimate 3-phosphate <=> 5-O-(1-Carboxyvinyl)-3-phosphoshikimate. Phosphoenolpyruvate + Shikimate 3-phosphate <=> Orthophosphate + 5-O-(1-Carboxyvinyl)-3-phosphoshikimate (R03460, EC 2.5.1.19). Catalysed by 3-phosphoshikimate 1-carboxyvinyltransferase: BMSBPS_0354.
7) 5-O-(1-Carboxyvinyl)-3-phosphoshikimate => Chorismate. 5-O-(1-Carboxyvinyl)-3-phosphoshikimate <=> Chorismate + Orthophosphate (R01714, EC 4.2.3.5). Catalysed by chorismate synthase: BMSBPS_0159.

## Tryptophan biosynthesis, chorismate => tryptophan (module M00023, complete in this genome)
1) Chorismate => Anthranilate. Chorismate + Ammonia <=> Anthranilate + Pyruvate + H2O (R00985, EC 4.1.3.27). Catalysed by anthranilate synthase component I: BMSBPS_0253; anthranilate synthase component II: BMSBPS_0252. Alternatively: Chorismate + L-Glutamine <=> Anthranilate + Pyruvate + L-Glutamate (R00986, EC 4.1.3.27). Catalysed by anthranilate synthase component I: BMSBPS_0253; anthranilate synthase component II: BMSBPS_0252.
2) Anthranilate <=> N-(5-Phospho-D-ribosyl)anthranilate. N-(5-Phospho-D-ribosyl)anthranilate + Diphosphate <=> Anthranilate + 5-Phospho-alpha-D-ribose 1-diphosphate (R01073, EC 2.4.2.18). Catalysed by anthranilate phosphoribosyltransferase: BMSBPS_0251.
3) N-(5-Phospho-D-ribosyl)anthranilate <=> 1-(2-Carboxyphenylamino)-1-deoxy-D-ribulose 5-phosphate (R03509, EC 5.3.1.24). Catalysed by indole-3-glycerol phosphate synthase / phosphoribosylanthranilate isomerase: BMSBPS_0250.
4) 1-(2-Carboxyphenylamino)-1-deoxy-D-ribulose 5-phosphate <=> Indoleglycerol phosphate. 1-(2-Carboxyphenylamino)-1-deoxy-D-ribulose 5-phosphate <=> Indoleglycerol phosphate + CO2 + H2O (R03508, EC 4.1.1.48). Catalysed by indole-3-glycerol phosphate synthase / phosphoribosylanthranilate isomerase: BMSBPS_0250.
5) Indoleglycerol phosphate <=> L-Tryptophan. L-Serine + Indoleglycerol phosphate <=> L-Tryptophan + D-Glyceraldehyde 3-phosphate + H2O (R02722, EC 4.2.1.20). Catalysed by tryptophan synthase alpha chain: BMSBPS_0248; tryptophan synthase beta chain: BMSBPS_0249.

## Phenylalanine biosynthesis, chorismate => phenylpyruvate => phenylalanine (module M00024, partly present)
1) Chorismate <=> Prephenate (R01715, EC 5.4.99.5). Catalysed by chorismate mutase / prephenate dehydratase: BMSBPS_0657; chorismate mutase / prephenate dehydrogenase: BMSBPS_0656.
2) Prephenate => Phenylpyruvate. Prephenate <=> Phenylpyruvate + H2O + CO2 (R01373, EC 4.2.1.51). Catalysed by chorismate mutase / prephenate dehydratase: BMSBPS_0657.
3) Phenylpyruvate <=> L-Phenylalanine. L-Phenylalanine + 2-Oxoglutarate <=> Phenylpyruvate + L-Glutamate (R00694, EC 2.6.1.1, 2.6.1.9). Catalysed by aspartate aminotransferase: BMSBPS_0344; histidinol-phosphate aminotransferase: BMSBPS_0202.

## Tyrosine biosynthesis, chorismate => HPP => tyrosine (module M00025, partly present)
1) Chorismate <=> Prephenate. Reaction R01715 (BMSBPS_0657, BMSBPS_0656), as in step 1 of module M00024.
2) Prephenate <=> 3-(4-Hydroxyphenyl)pyruvate. Prephenate + NAD+ <=> 3-(4-Hydroxyphenyl)pyruvate + CO2 + NADH + H+ (R01728, EC 1.3.1.12). Catalysed by chorismate mutase / prephenate dehydrogenase: BMSBPS_0656.
3) 3-(4-Hydroxyphenyl)pyruvate <=> L-Tyrosine. L-Tyrosine + 2-Oxoglutarate <=> 3-(4-Hydroxyphenyl)pyruvate + L-Glutamate (R00734, EC 2.6.1.1, 2.6.1.9). Catalysed by aspartate aminotransferase: BMSBPS_0344; histidinol-phosphate aminotransferase: BMSBPS_0202.

## Further reactions
  L-Arogenate => L-Phenylalanine. L-Arogenate <=> L-Phenylalanine + H2O + CO2 (R00691, EC 4.2.1.51). Catalysed by chorismate mutase / prephenate dehydratase: BMSBPS_0657.
  Indoleglycerol phosphate <=> Indole. Indoleglycerol phosphate <=> Indole + D-Glyceraldehyde 3-phosphate (R02340, EC 4.2.1.20). Catalysed by tryptophan synthase alpha chain: BMSBPS_0248; tryptophan synthase beta chain: BMSBPS_0249.
  Indole => L-Tryptophan. L-Serine + Indole <=> L-Tryptophan + H2O (R00674, EC 4.2.1.20). Catalysed by tryptophan synthase alpha chain: BMSBPS_0248; tryptophan synthase beta chain: BMSBPS_0249.

## Modules complete in this genome
  Shikimate pathway, phosphoenolpyruvate + erythrose-4P => chorismate (M00022)
  Tryptophan biosynthesis, chorismate => tryptophan (M00023)
